# Multi-process regulation > circadian clock system > evening element regulation

Organism: Secale cereale
Source: MapMan bin assignment (PLAZA 5.0)

Multi-process regulation > circadian clock system > evening element regulation > transcriptional co-activator (LNK) (2):
GWHGASIY014854, GWHGASIY019601

Multi-process regulation > circadian clock system > evening element regulation > clock factor (REVEILLE) (5):
GWHGASIY022916, GWHGASIY022924, GWHGASIY032708, GWHGASIY041315, GWHGASIY042207

Multi-process regulation > circadian clock system > evening element regulation > Evening Complex (EC) (4):
- GWHGASIY003836
- GWHGASIY019653
- GWHGASIY026067
- GWHGASIY035439

Identifier: 27.1.6
Parent bin: Multi-process regulation > circadian clock system
Child terms with annotated genes: Multi-process regulation > circadian clock system > evening element regulation > transcriptional co-activator (LNK) (2); Multi-process regulation > circadian clock system > evening element regulation > clock factor (REVEILLE) (5); Multi-process regulation > circadian clock system > evening element regulation > Evening Complex (EC) (4)
